Photosynthesis > photorespiration > hydroxypyruvate reductase activities > non-peroxisomal hydroxypyruvate reductase (HPR)
Spirodela polyrhiza, MapMan bin assignment (MapMan store resource 545)

Identifier: 1.3.6.2
Parent bin: Photosynthesis > photorespiration > hydroxypyruvate reductase activities

Genes assigned to this bin (2):
- spipo26g0004100
- spipo26g0004200
